Autoimmune thyroid disease - Phyllostomus discolor (pale spear-nosed bat)
KEGG pathway pdic05320
Organism: Phyllostomus discolor (pale spear-nosed bat) (Eukaryotes > Animals > Mammals > Chiroptera)
Genes are placed on KEGG's reference pathway by orthology. The organism may not use every step.
Class: Human Diseases > Immune disease

Interactions and regulation (reference wiring, genes placed by orthology):
  Key: -> activation, -| inhibition, => induced expression, =| repressed expression, --- binding, -+- dissociation, ..> indirect effect, -/- lost interaction, ... state change.
  CD80/CD86 -> CD28
  FASLG -> FAS
  CD40LG -> CD40
  CD86 -> CD28

Genes:
  TPO (114498752): LOW QUALITY PROTEIN: thyroid peroxidase [K00431; EC 1.11.1.8]
  114492846: granzyme B(G,H)-like [K01353; EC 3.4.21.79]
  114492848: granzyme B(G,H)-like isoform X1 [K01353; EC 3.4.21.79]
  114492886: cathepsin G-like [K01353; EC 3.4.21.79]
  114492957: granzyme B(G,H)-like [K01353; EC 3.4.21.79]
  CD40 (114506775): tumor necrosis factor receptor superfamily member 5 isoform X2 [K03160]
  CD40LG (114505126): CD40 ligand [K03161]
  TSHR (114492700): thyrotropin receptor [K04249]
  FASLG (114512032): tumor necrosis factor ligand superfamily member 6 [K04389]
  FAS (114497076): tumor necrosis factor receptor superfamily member 6 [K04390]
  TSHB (114489183): thyrotropin subunit beta [K05251]
  CD80 (114488801): T-lymphocyte activation antigen CD80 [K05412]
  CD86 (114490803): T-lymphocyte activation antigen CD86 isoform X6 [K05413]
  114490401: interferon alpha [K05414]
  114490854: interferon alpha [K05414]
  114502765: interferon alpha [K05414]
  114502773: interferon alpha [K05414]
  114503306: interferon alpha [K05414]
  IL5 (114510343): LOW QUALITY PROTEIN: interleukin-5 [K05428]
  IL2 (114502552): interleukin-2 [K05429]
  IL4 (114510341): interleukin-4 [K05430]
  IL10 (114511966): interleukin-10 [K05443]
  CD28 (114494613): T-cell-specific surface glycoprotein CD28 isoform X1 [K06470]
  CTLA4 (114495171): cytotoxic T-lymphocyte protein 4 [K06538]
  114489982: class I histocompatibility antigen, Gogo-B*0101 alpha chain-like isoform X1 [K06751]
  114490215: patr class I histocompatibility antigen, A-126 alpha chain-like isoform X1 [K06751]
  114493833: patr class I histocompatibility antigen, A-126 alpha chain-like isoform X1 [K06751]
  114493857: patr class I histocompatibility antigen, A-2 alpha chain-like isoform X2 [K06751]
  114493871: patr class I histocompatibility antigen, A-126 alpha chain-like [K06751]
  114493931: patr class I histocompatibility antigen, A-126 alpha chain-like isoform X1 [K06751]
  114493932: patr class I histocompatibility antigen, A-126 alpha chain-like isoform X1 [K06751]
  114494996: class I histocompatibility antigen, Gogo-OKO alpha chain-like isoform X2 [K06751]
  114509744: BOLA class I histocompatibility antigen, alpha chain BL3-7-like [K06751]
  114510722: class I histocompatibility antigen, Gogo-B*0102 alpha chain-like [K06751]
  114510724: class I histocompatibility antigen, Gogo-C*0202 alpha chain-like [K06751]
  114510729: HLA class I histocompatibility antigen, alpha chain F-like isoform X2 [K06751]
  114510738: popy class I histocompatibility antigen, alpha chain E-like [K06751]
  114510739: patr class I histocompatibility antigen, A-2 alpha chain-like [K06751]
  114510746: patr class I histocompatibility antigen, A-2 alpha chain-like isoform X2 [K06751]
  114510749: patr class I histocompatibility antigen, A-2 alpha chain-like [K06751]
  114510755: patr class I histocompatibility antigen, A-2 alpha chain-like [K06751]
  114510758: patr class I histocompatibility antigen, A-2 alpha chain-like [K06751]
  114510761: LOW QUALITY PROTEIN: class I histocompatibility antigen, Gogo-B*0201 alpha chain-like [K06751]
  114510764: patr class I histocompatibility antigen, A-2 alpha chain-like [K06751]
  114510766: HLA class I histocompatibility antigen, alpha chain F-like [K06751]
  114510783: patr class I histocompatibility antigen, A-126 alpha chain-like [K06751]
  114510788: patr class I histocompatibility antigen, A-2 alpha chain-like [K06751]
  114510832: patr class I histocompatibility antigen, A-126 alpha chain-like [K06751]
  114510833: patr class I histocompatibility antigen, A-2 alpha chain-like [K06751]
  114510835: patr class I histocompatibility antigen, A-126 alpha chain-like isoform X2 [K06751]
  114510837: HLA class I histocompatibility antigen, alpha chain G-like [K06751]
  114510838: HLA class I histocompatibility antigen, alpha chain G-like [K06751]
  114510840: patr class I histocompatibility antigen, A-2 alpha chain-like isoform X2 [K06751]
  114510842: patr class I histocompatibility antigen, A-2 alpha chain-like [K06751]
  114510843: LOW QUALITY PROTEIN: patr class I histocompatibility antigen, alpha chain E-like [K06751]
  114510844: patr class I histocompatibility antigen, A-2 alpha chain-like [K06751]
  114510850: patr class I histocompatibility antigen, A-2 alpha chain-like isoform X1 [K06751]
  114510923: patr class I histocompatibility antigen, alpha chain E-like isoform X1 [K06751]
  114510968: patr class I histocompatibility antigen, A-2 alpha chain-like [K06751]
  114493969: DLA class II histocompatibility antigen, DR-1 beta chain-like [K06752]
  114493970: HLA class II histocompatibility antigen, DR alpha chain-like [K06752]
  114494279: DLA class II histocompatibility antigen, DR-1 beta chain-like isoform X2 [K06752]
  114494593: HLA class II histocompatibility antigen, DM beta chain isoform X2 [K06752]
  114494745: SLA class II histocompatibility antigen, DQ haplotype D beta chain-like isoform X1 [K06752]
  114494922: LOW QUALITY PROTEIN: HLA class II histocompatibility antigen, DO beta chain-like [K06752]
  114494923: LOW QUALITY PROTEIN: HLA class II histocompatibility antigen, DP beta 1 chain-like [K06752]
  114495405: HLA class II histocompatibility antigen, DQ alpha 2 chain-like [K06752]
  114495557: HLA class II histocompatibility antigen, DR alpha chain-like [K06752]
  114495689: HLA class II histocompatibility antigen, DM alpha chain isoform X1 [K06752]
  PRF1 (114497807): perforin-1 [K07818]
  CGA (114495040): glycoprotein hormones alpha chain [K08522]
  TG (114514670): thyroglobulin [K10809]
